Integrin signaling - Tenebrio molitor (yellow mealworm)
KEGG pathway tmol04518
Organism: Tenebrio molitor (yellow mealworm) (Eukaryotes > Animals > Insects > Coleoptera)
The steps and any description are KEGG's general ones. This genome's genes are matched to them by orthology.
Only part of this genome's gene assignments is listed here.

Interactions and regulation (reference wiring, genes placed by orthology):
wb group (wb, LanA, LanB1, LanB2) activates mys.
Col4a1 group (Col4a1, vkg, 138131929 [COL2A], 138124508 [COL9A]) activates mys.
wb group activates mys.
Col4a1 group activates mys.
wb group activates mys.
Tsp activates mys.
wb group activates mys.
138122297 [FBN1] activates mys.
Tsp activates mys.
Col4a1 group activates mys.
Col4a1 group activates mys.
wb group activates mys.
Tsp activates mys.
vkg group (Col4a1, vkg, Tsp, wb, LanA, LanB1, LanB2, 138131929 [COL2A], 138124508 [COL9A], 138122297 [FBN1]) activates the complex of mys + 138123329 [ITGA9].
The complex of mys + 138123329 [ITGA9] activates jbug/cher, rhea, Vinc, Pax, Actn, 138124512 [FERMT2], the complex of parvin + stck + Ilk, Fak and Src64B.
Pax activates 138132461 [ACTB_G1]/138138689 [ACTB_G1]/138138694 [ACTB_G1].
Vinc activates 138132461 [ACTB_G1]/138138689 [ACTB_G1]/138138694 [ACTB_G1].
rhea activates 138132461 [ACTB_G1]/138138689 [ACTB_G1]/138138694 [ACTB_G1].
jbug/cher activates 138132461 [ACTB_G1]/138138689 [ACTB_G1]/138138694 [ACTB_G1].
The complex of parvin + stck + Ilk activates 138132461 [ACTB_G1]/138138689 [ACTB_G1]/138138694 [ACTB_G1].
Actn activates 138132461 [ACTB_G1]/138138689 [ACTB_G1]/138138694 [ACTB_G1].
Src64B activates Pi3K21B/Pi3K92E.
Pi3K21B/Pi3K92E indirectly activates Akt.
Akt activates Tor by phosphorylation.
Fak activates Pi3K21B/Pi3K92E.
Ilk inhibits 138133761 [GSK3B] by phosphorylation.
Ilk activates Akt by phosphorylation.
138133761 [GSK3B] inhibits arm/arm2 by phosphorylation.
arm/arm2 indirectly activates 138132807 [CCND1].
RhoL group (RhoL, Mtl, 138135067 [RAC1], 138141388 [RAC1]) indirectly activates 138132461 [ACTB_G1]/138138689 [ACTB_G1]/138138694 [ACTB_G1].
138135216 [IGF1] activates Egfr/138133968 [FLT1].

Genes:
Pi3K92E (138127417): phosphatidylinositol-4,5-bisphosphate 3-kinase catalytic subunit alpha/beta/delta [K00922; EC 2.7.1.153]
arm (138126739): catenin beta 1 [K02105]
arm2 (138126740): catenin beta 1 [K02105]
Pi3K21B (138140043): phosphoinositide-3-kinase regulatory subunit alpha/beta/delta [K02649]
138133761: glycogen synthase kinase 3 beta [K03083; EC 2.7.11.26]
Egfr (138132848): epidermal growth factor receptor [K04361; EC 2.7.10.1]
RhoL (138131396): ras-like GTP-binding protein RhoL isoform X1 [K04392]
138135067: cdc42 homolog [K04392]
Mtl (138136019): ras-related C3 botulinum toxin substrate 1 [K04392]
138141388: ras-related protein Rac1 [K04392]
jbug (138131787): filamin-A [K04437]
cher (138139968): filamin-A [K04437]
Akt (138133982): RAC serine/threonine-protein kinase [K04456; EC 2.7.11.1]
138132807: G1/S-specific cyclin-D1 [K04503]
Tsp (138122563): thrombospondin 2/3/4/5 [K04659]
138133968: vascular endothelial growth factor receptor 1-like [K05096; EC 2.7.10.1]
138135216: insulin-like growth factor 1 [K05459]
LanB2 (138131256): laminin, gamma 1 [K05635]
LanB1 (138140457): laminin, beta 1 [K05636]
wb (138132250): laminin, alpha 1/2 [K05637]
138132461: actin, muscle [K05692]
138138689: actin-5C [K05692]
138138694: actin-like [K05692]
Actn (138133733): actinin alpha 1/4 [K05699]
Vinc (138129924): vinculin [K05700]
Src64B (138138456): tyrosine-protein kinase Src [K05704; EC 2.7.10.2]
mys (138126837): (RefSeq) integrin beta-PS isoform X1 [K05719]
Fak (138122723): focal adhesion kinase 1 [K05725; EC 2.7.10.2]
Pax (138126183): paxillin [K05760]
Col4a1 (138130997): collagen type IV alpha [K06237]
vkg (138130998): collagen type IV alpha [K06237]
LanA (138122392): laminin, alpha 3/5 [K06240]
rhea (138124247): talin [K06271]
Ilk (138137029): integrin-linked kinase [K06272; EC 2.7.11.1]
parvin (138128300): parvin [K06275]
138123329: integrin alpha 9 [K06585]
138122297: fibrillin 1 [K06825]
Tor (138138822): serine/threonine-protein kinase mTOR [K07203; EC 2.7.11.1]
138124508: collagen type IX alpha [K08131]
138124512: kindlin 2 [K17083]
138131929: collagen type II alpha [K19719]
stck (138136816): LIM and senescent cell antigen-like-containing domain protein 1/2 [K23354]
